Pathway: Base excision repair - Garra rufa (doctor fish)
KEGG pathway grf03410
Organism: Garra rufa (doctor fish) (Eukaryotes > Animals > Fishes > Cypriniformes)
Derived from the reference map by orthology, which does not show that the pathway is active here.
Class: Genetic Information Processing > Replication and repair

Genes
pole (141334882): DNA polymerase epsilon subunit 1 [K02324; EC 2.7.7.7]
pole3 (141335517): DNA polymerase epsilon subunit 3 [K02326; EC 2.7.7.7]
pold1 (141320214): DNA polymerase delta subunit 1 [K02327; EC 2.7.7.7]
pold2 (141287434): DNA polymerase delta subunit 2 [K02328]
polb (141286629): DNA polymerase beta [K02330; EC 2.7.7.7, 4.2.99.-]
polg (141301223): DNA polymerase gamma 1 [K02332; EC 2.7.7.7]
polg2 (141347089): DNA polymerase gamma 2 [K02333]
pold3 (141292501): DNA polymerase delta subunit 3 [K03504]
pold4 (141337499): DNA polymerase delta subunit 4 [K03505]
poll (141337128): DNA polymerase lambda [K03512; EC 2.7.7.7, 4.2.99.-]
mutyh (141287128): A/G-specific adenine glycosylase [K03575; EC 3.2.2.31]
141287139: A/G-specific adenine glycosylase [K03575; EC 3.2.2.31]
ungb (141334291): uracil-DNA glycosylase [K03648; EC 3.2.2.27]
unga (141334412): uracil-DNA glycosylase [K03648; EC 3.2.2.27]
mpg (141333320): DNA-3-methyladenine glycosylase [K03652; EC 3.2.2.21]
ogg1 (141287375): N-glycosylase/DNA lyase [K03660; EC 3.2.2.-, 4.2.99.18]
fen1 (141300739): (RefSeq) flap endonuclease 1 [K04799; EC 3.1.-.-]
141344745: probable flap endonuclease 1 homolog [K04799; EC 3.1.-.-]
pcna (141299274): proliferating cell nuclear antigen [K04802]
parga (141326273): poly(ADP-ribose) glycohydrolase [K07759; EC 3.2.1.143]
pnkp (141284970): bifunctional polynucleotide phosphatase/kinase [K08073; EC 3.1.3.32, 2.7.1.78]
neil1 (141301951): endonuclease VIII-like 1 [K10567; EC 3.2.2.-, 4.2.99.18]
neil3 (141288339): endonuclease VIII-like 3 [K10569; EC 3.2.2.-, 4.2.99.18]
lig1 (141344139): DNA ligase 1 [K10747; EC 6.5.1.1, 6.5.1.6, 6.5.1.7]
rfc1 (141336622): replication factor C subunit 1 [K10754]
rfc3 (141299706): replication factor C subunit 3/5 [K10756]
rfc5 (141335004): replication factor C subunit 3/5 [K10756]
141297436: AP endonuclease 1 [K10771; EC 3.1.11.2]
apex1 (141333534): AP endonuclease 1 [K10771; EC 3.1.11.2]
nthl1 (141337395): endonuclease III [K10773; EC 3.2.2.-, 4.2.99.18]
lig3 (141335130): DNA ligase 3 [K10776; EC 6.5.1.1]
141340837: protein mono-ADP-ribosyltransferase 3/4 [K10798; EC 2.4.2.-]
parp3 (141346976): protein mono-ADP-ribosyltransferase 3/4 [K10798; EC 2.4.2.-]
smug1 (141293986): single-strand selective monofunctional uracil DNA glycosylase [K10800; EC 3.2.2.-]
mbd4 (141287165): methyl-CpG-binding domain protein 4 [K10801; EC 3.2.2.-]
hmgb1b (141284544): (RefSeq) high mobility group protein B1b [K10802]
hmgb1a (141299201): (RefSeq) high mobility group protein B1a [K10802]
xrcc1 (141342422): DNA-repair protein XRCC1 [K10803]
tdp1 (141295697): tyrosyl-DNA phosphodiesterase 1 [K10862; EC 3.1.4.-]
aptx (141336496): aprataxin [K10863; EC 3.6.1.70, 3.6.1.71, 3.6.1.72]
adprs (141295614): poly(ADP-ribose) glycohydrolase ARH3 [K11687; EC 3.2.1.143]
tdg.2 (141301244): thymine-DNA glycosylase [K20813; EC 3.2.2.29]
parp1 (141348930): poly [ADP-ribose] polymerase 1 [K24070; EC 2.4.2.30]
parp2 (141344151): poly [ADP-ribose] polymerase 2 [K28005; EC 2.4.2.30]
